Organism: Anoxybacillus kestanbolensis. Proteins placed by automatic annotation (unreviewed entries).

Member: aldose 1-epimerase (EC 5.1.3.3). Genes: BO219_09335 (A0A1V3FM30)
  alpha-D-glucose = beta-D-glucose [RHEA:10264]

Pathway: hexose metabolism (carbohydrate metabolism) in Anoxybacillus kestanbolensis.
